Organism: Beta vulgaris subsp. vulgaris
Source: MapMan bin assignment (MapMan store resource 534)

Genes assigned to this bin (2):
- bv1_017310_hdne
- bv3_070570_dtkw

MapMan bin: Lipid metabolism > phytosterol metabolism > plant sterol pathway > obtusifoliol 14-alpha demethylase
Identifier: 5.5.1.2
Parent bin: Lipid metabolism > phytosterol metabolism > plant sterol pathway
